One subsystem of EMBL GEMs Methyloceanibacter marginalis R 67177, a genome-scale metabolic model of Methyloceanibacter marginalis R 67177: 3 reactions.
The model file names no subsystems; reactions are grouped by the subsystem or pathway that their identifiers have in BiGG, VMH, KEGG or MetaCyc, so a group may be only a fragment of its pathway.

1. ITP:cytidine 5'-phosphotransferase, EC 2.7.1.48
   Cytidine + ITP -> CMP + H+ + IDP  (cytosol)

2. Thymidylate synthase (FAD dependent), EC 2.1.1.148
   DUMP + H+ + 5,10-Methylenetetrahydrofolate + NADPH -> DTMP + NADP+ + 5,6,7,8-Tetrahydrofolate  (cytosol)

3. Uridine kinase (ITP:Uridine), EC 2.7.1.48
   ITP + Uridine -> H+ + IDP + UMP  (cytosol)

Subsystem: Pyrimidine metabolism